MapMan bin: Protein modification > protein repair
Species: Arabidopsis thaliana
Database: MapMan bin assignment (Mercator4 X4, Ensembl Plants 39)
Identifier: 18.15
Parent bin: Protein modification
Child terms with annotated genes: Protein modification > protein repair > protein-L-isoaspartate methyltransferase (2)

Protein modification > protein repair > protein-L-isoaspartate methyltransferase (2):
PIMT2, PIMT1
